Organism: Desulfuribacillus alkaliarsenatis. Proteins placed by automatic annotation (unreviewed entries).

Sub-pathway: indole and pyruvate from L-tryptophan
Step 1 of 1: tryptophanase (EC 4.1.99.1). Genes: tnaA (BHF68_08180, A0A1E5G1A9)
  L-tryptophan + H2O = indole + pyruvate + NH4(+) [RHEA:19553]

Pathway: L-tryptophan degradation via pyruvate pathway (amino-acid degradation) in Desulfuribacillus alkaliarsenatis.
